Organism: Calamus simplicifolius
Source: MapMan bin assignment (PLAZA 5.0)

Genes assigned to this bin (1):
- CALSI_Maker00002439

MapMan bin: Phytohormone action > ethylene > perception and signal transduction > signal modulator (ARGOS)
Identifier: 11.5.2.4
Parent bin: Phytohormone action > ethylene > perception and signal transduction
